EMBL GEMs Aquimonas voraii DSM 16957: Glycerophospholipid metabolism (part 2 of 2)
Organism: Aquimonas voraii DSM 16957
164 reactions and 18 genes.
The model file names no subsystems; reactions are grouped by the subsystem or pathway that their identifiers have in BiGG, VMH, KEGG or MetaCyc, so a group may be only a fragment of its pathway.

- Cardiolipin (tetradodecanoyl, n-C12:0) + H2O → H+ + 1,2-didodecanoyl-sn-glycerol 3-phosphate + Phosphatidylglycerol (didodecanoyl, n-C12:0) in the periplasm. Cardiolipin hydrolase (periplasm, n-C12:0), no gene assigned.
- H2O + 1,2-didodecanoyl-sn-glycerol 3-phosphate → 1-dodecanoyl-sn-glycerol 3-phosphate + Dodecanoate (n-C12:0) + H+ in the periplasm. Phospholipase A2 (phosphatidate, n-C12:0) (periplasm) (EC 3.1.1.4), encoded by WP_091240553.1.
- 1-dodecanoyl-sn-glycerol 3-phosphate + H2O → Dodecanoate (n-C12:0) + Glycerol 3-phosphate + H+ in the periplasm. Lysophospholipase L1 (2-acylglycerophosphotidate, n-C12:0) (periplasm) (EC 3.1.1.5), encoded by WP_091239365.1.
- H2O + Phosphatidylglycerol (didodecanoyl, n-C12:0) → 2-Acyl-sn-glycero-3-phosphoglycerol (n-C12:0) + Dodecanoate (n-C12:0) + H+ in the periplasm. Phospholipase A1 (phosphatidylglycerol, n-C12:0) (periplasm), encoded by WP_091240553.1.
- H2O + Phosphatidylglycerol (didodecanoyl, n-C12:0) → 1-Acyl-sn-glycero-3-phosphoglycerol (n-C12:0) + Dodecanoate (n-C12:0) + H+ in the periplasm. Phospholipase A2 (phosphatidylglycerol, n-C12:0) (periplasm), encoded by WP_091240553.1.
- 1-Acyl-sn-glycero-3-phosphoglycerol (n-C12:0) + H2O → Dodecanoate (n-C12:0) + Glycerophosphoglycerol + H+ in the periplasm. Lysophospholipase L1 (2-acylglycerophosphoglycerol, n-C12:0) (periplasm), encoded by WP_091239365.1.
- Glycerophosphoglycerol + H2O → Glycerol + Glycerol 3-phosphate + H+ in the periplasm. Glycerophosphodiester phosphodiesterase (Glycerophosphoglycerol) (EC 3.1.4.46), encoded by WP_091237798.1.
- 2 Phosphatidylglycerol (ditetradecanoyl, n-C14:0) ⇌ Cardiolipin (tetratetradecanoyl, n-C14:0) + Glycerol in the periplasm. Cardiolipin synthase (periplasmic, n-C14:0), encoded by WP_091242092.1 or WP_091245561.1.
- Cardiolipin (tetratetradecanoyl, n-C14:0) + H2O → H+ + 1,2-ditetradecanoyl-sn-glycerol 3-phosphate + Phosphatidylglycerol (ditetradecanoyl, n-C14:0) in the periplasm. Cardiolipin hydrolase (periplasm, n-C14:0), no gene assigned.
- H2O + 1,2-ditetradecanoyl-sn-glycerol 3-phosphate → 1,2-Diacyl-sn-glycerol (ditetradecanoyl, n-C14:0) + Phosphate in the periplasm. Phosphatidate phosphatase (periplasmic, n-C14:0), encoded by WP_091243112.1.
- H2O + 1,2-ditetradecanoyl-sn-glycerol 3-phosphate → 1-tetradecanoyl-sn-glycerol 3-phosphate + H+ + Tetradecanoate (n-C14:0) in the periplasm. Phospholipase A2 (phosphatidate, n-C14:0) (periplasm) (EC 3.1.1.4), encoded by WP_091240553.1.
- 1-tetradecanoyl-sn-glycerol 3-phosphate + H2O → Glycerol 3-phosphate + H+ + Tetradecanoate (n-C14:0) in the periplasm. Lysophospholipase L1 (2-acylglycerophosphotidate, n-C14:0) (periplasm) (EC 3.1.1.5), encoded by WP_091239365.1.
- H2O + Phosphatidylglycerol (ditetradecanoyl, n-C14:0) → 2-Acyl-sn-glycero-3-phosphoglycerol (n-C14:0) + H+ + Tetradecanoate (n-C14:0) in the periplasm. Phospholipase A1 (phosphatidylglycerol, n-C14:0) (periplasm), encoded by WP_091240553.1.
- H2O + Phosphatidylglycerol (ditetradecanoyl, n-C14:0) → 1-Acyl-sn-glycero-3-phosphoglycerol (n-C14:0) + H+ + Tetradecanoate (n-C14:0) in the periplasm. Phospholipase A2 (phosphatidylglycerol, n-C14:0) (periplasm), encoded by WP_091240553.1.
- 1-Acyl-sn-glycero-3-phosphoglycerol (n-C14:0) + H2O → Glycerophosphoglycerol + H+ + Tetradecanoate (n-C14:0) in the periplasm. Lysophospholipase L1 (2-acylglycerophosphoglycerol, n-C14:0) (periplasm), encoded by WP_091239365.1.
- 2 Phosphatidylglycerol (ditetradec-7-enoyl, n-C14:1) ⇌ Cardiolipin (tetratetradec-7-enoyl, n-C14:1) + Glycerol in the periplasm. Cardiolipin synthase (periplasmic, n-C14:1), encoded by WP_091242092.1 or WP_091245561.1.
- Cardiolipin (tetratetradec-7-enoyl, n-C14:1) + H2O → H+ + 1,2-ditetradec-7-enoyl-sn-glycerol 3-phosphate + Phosphatidylglycerol (ditetradec-7-enoyl, n-C14:1) in the periplasm. Cardiolipin hydrolase (periplasm, n-C14:1), no gene assigned.
- H2O + 1,2-ditetradec-7-enoyl-sn-glycerol 3-phosphate → 1,2-Diacyl-sn-glycerol (ditetradec-7-enoyl, n-C14:1) + Phosphate in the periplasm. Phosphatidate phosphatase (periplasmic, n-C14:1), encoded by WP_091243112.1.
- H2O + 1,2-ditetradec-7-enoyl-sn-glycerol 3-phosphate → 1-tetradec-7-enoyl-sn-glycerol 3-phosphate + H+ + Tetradecenoate (n-C14:1) in the periplasm. Phospholipase A2 (phosphatidate, n-C14:1) (periplasm) (EC 3.1.1.4), encoded by WP_091240553.1.
- 1-tetradec-7-enoyl-sn-glycerol 3-phosphate + H2O → Glycerol 3-phosphate + H+ + Tetradecenoate (n-C14:1) in the periplasm. Lysophospholipase L1 (2-acylglycerophosphotidate, n-C14:1) (periplasm) (EC 3.1.1.5), encoded by WP_091239365.1.
- H2O + Phosphatidylglycerol (ditetradec-7-enoyl, n-C14:1) → 2-Acyl-sn-glycero-3-phosphoglycerol (n-C14:1) + H+ + Tetradecenoate (n-C14:1) in the periplasm. Phospholipase A1 (phosphatidylglycerol, n-C14:1) (periplasm), encoded by WP_091240553.1.
- H2O + Phosphatidylglycerol (ditetradec-7-enoyl, n-C14:1) → 1-Acyl-sn-glycero-3-phosphoglycerol (n-C14:1) + H+ + Tetradecenoate (n-C14:1) in the periplasm. Phospholipase A2 (phosphatidylglycerol, n-C14:1) (periplasm), encoded by WP_091240553.1.
- 1-Acyl-sn-glycero-3-phosphoglycerol (n-C14:1) + H2O → Glycerophosphoglycerol + H+ + Tetradecenoate (n-C14:1) in the periplasm. Lysophospholipase L1 (2-acylglycerophosphoglycerol, n-C14:1) (periplasm), encoded by WP_091239365.1.
- 2 Phosphatidylglycerol (dihexadecanoyl, n-C16:0) ⇌ Cardiolipin (tetrahexadecanoyl, n-C16:0) + Glycerol in the periplasm. Cardiolipin synthase (periplasmic, n-C16:0), encoded by WP_091242092.1 or WP_091245561.1.
- Cardiolipin (tetrahexadecanoyl, n-C16:0) + H2O → H+ + 1,2-dihexadecanoyl-sn-glycerol 3-phosphate + Phosphatidylglycerol (dihexadecanoyl, n-C16:0) in the periplasm. Cardiolipin hydrolase (periplasm, n-C16:0), no gene assigned.
- H2O + 1,2-dihexadecanoyl-sn-glycerol 3-phosphate → 1-hexadecanoyl-sn-glycerol 3-phosphate + H+ + Hexadecanoate (n-C16:0) in the periplasm. Phospholipase A2 (phosphatidate, n-C16:0) (periplasm) (EC 3.1.1.4), encoded by WP_091240553.1.
- 1-hexadecanoyl-sn-glycerol 3-phosphate + H2O → Glycerol 3-phosphate + H+ + Hexadecanoate (n-C16:0) in the periplasm. Lysophospholipase L1 (2-acylglycerophosphotidate, n-C16:0) (periplasm) (EC 3.1.1.5), encoded by WP_091239365.1.
- H2O + Phosphatidylglycerol (dihexadecanoyl, n-C16:0) → 2-Acyl-sn-glycero-3-phosphoglycerol (n-C16:0) + H+ + Hexadecanoate (n-C16:0) in the periplasm. Phospholipase A1 (phosphatidylglycerol, n-C16:0) (periplasm), encoded by WP_091240553.1.
- H2O + Phosphatidylglycerol (dihexadecanoyl, n-C16:0) → 1-Acyl-sn-glycero-3-phosphoglycerol (n-C16:0) + H+ + Hexadecanoate (n-C16:0) in the periplasm. Phospholipase A2 (phosphatidylglycerol, n-C16:0) (periplasm), encoded by WP_091240553.1.
- 1-Acyl-sn-glycero-3-phosphoglycerol (n-C16:0) + H2O → Glycerophosphoglycerol + H+ + Hexadecanoate (n-C16:0) in the periplasm. Lysophospholipase L1 (2-acylglycerophosphoglycerol, n-C16:0) (periplasm), encoded by WP_091239365.1.
- 2 Phosphatidylglycerol (dihexadec-9-enoyl, n-C16:1) ⇌ Cardiolipin (tetrahexadec-9-enoyl, n-C16:1) + Glycerol in the periplasm. Cardiolipin synthase (periplasmic, n-C16:1), encoded by WP_091242092.1 or WP_091245561.1.
- Cardiolipin (tetrahexadec-9-enoyl, n-C16:1) + H2O → H+ + 1,2-dihexadec-9-enoyl-sn-glycerol 3-phosphate + Phosphatidylglycerol (dihexadec-9-enoyl, n-C16:1) in the periplasm. Cardiolipin hydrolase (periplasm, n-C16:1), no gene assigned.
- H2O + 1,2-dihexadec-9-enoyl-sn-glycerol 3-phosphate → 1-hexadec-9-enoyl-sn-glycerol 3-phosphate + H+ + Hexadecenoate (n-C16:1) in the periplasm. Phospholipase A2 (phosphatidate, n-C16:1) (periplasm), encoded by WP_091240553.1.
- 1-hexadec-9-enoyl-sn-glycerol 3-phosphate + H2O → Glycerol 3-phosphate + H+ + Hexadecenoate (n-C16:1) in the periplasm. Lysophospholipase L1 (2-acylglycerophosphotidate, n-C16:1) (periplasm), encoded by WP_091239365.1.
- H2O + Phosphatidylglycerol (dihexadec-9-enoyl, n-C16:1) → 2-Acyl-sn-glycero-3-phosphoglycerol (n-C16:1) + H+ + Hexadecenoate (n-C16:1) in the periplasm. Phospholipase A1 (phosphatidylglycerol, n-C16:1) (periplasm), encoded by WP_091240553.1.
- H2O + Phosphatidylglycerol (dihexadec-9-enoyl, n-C16:1) → 1-Acyl-sn-glycero-3-phosphoglycerol (n-C16:1) + H+ + Hexadecenoate (n-C16:1) in the periplasm. Phospholipase A2 (phosphatidylglycerol, n-C16:1) (periplasm), encoded by WP_091240553.1.
- 1-Acyl-sn-glycero-3-phosphoglycerol (n-C16:1) + H2O → Glycerophosphoglycerol + H+ + Hexadecenoate (n-C16:1) in the periplasm. Lysophospholipase L1 (2-acylglycerophosphoglycerol, n-C16:1) (periplasm), encoded by WP_091239365.1.
- 2 Phosphatidylglycerol (dioctadecanoyl, n-C18:0) ⇌ Cardiolipin (tetraoctadecanoyl, n-C18:0) + Glycerol in the periplasm. Cardiolipin synthase (periplasmic, n-C18:0), encoded by WP_091242092.1 or WP_091245561.1.
- Cardiolipin (tetraoctadecanoyl, n-C18:0) + H2O → H+ + 1,2-dioctadecanoyl-sn-glycerol 3-phosphate + Phosphatidylglycerol (dioctadecanoyl, n-C18:0) in the periplasm. Cardiolipin hydrolase (periplasm, n-C18:0), no gene assigned.
- H2O + 1,2-dioctadecanoyl-sn-glycerol 3-phosphate → 1-octadecanoyl-sn-glycerol 3-phosphate + H+ + Octadecanoate (n-C18:0) in the periplasm. Phospholipase A2 (phosphatidate, n-C18:0) (periplasm) (EC 3.1.1.4), encoded by WP_091240553.1.
- 1-octadecanoyl-sn-glycerol 3-phosphate + H2O → Glycerol 3-phosphate + H+ + Octadecanoate (n-C18:0) in the periplasm. Lysophospholipase L1 (2-acylglycerophosphotidate, n-C18:0) (periplasm) (EC 3.1.1.5), encoded by WP_091239365.1.
- H2O + Phosphatidylglycerol (dioctadecanoyl, n-C18:0) → 2-Acyl-sn-glycero-3-phosphoglycerol (n-C18:0) + H+ + Octadecanoate (n-C18:0) in the periplasm. Phospholipase A1 (phosphatidylglycerol, n-C18:0) (periplasm), encoded by WP_091240553.1.
- H2O + Phosphatidylglycerol (dioctadecanoyl, n-C18:0) → 1-Acyl-sn-glycero-3-phosphoglycerol (n-C18:0) + H+ + Octadecanoate (n-C18:0) in the periplasm. Phospholipase A2 (phosphatidylglycerol, n-C18:0) (periplasm), encoded by WP_091240553.1.
- 1-Acyl-sn-glycero-3-phosphoglycerol (n-C18:0) + H2O → Glycerophosphoglycerol + H+ + Octadecanoate (n-C18:0) in the periplasm. Lysophospholipase L1 (2-acylglycerophosphoglycerol, n-C18:0) (periplasm), encoded by WP_091239365.1.
- 2 Phosphatidylglycerol (dioctadec-11-enoyl, n-C18:1) ⇌ Cardiolipin (tetraoctadec-11-enoyl, n-C18:1) + Glycerol in the periplasm. Cardiolipin synthase (periplasmic, n-C18:1), encoded by WP_091242092.1 or WP_091245561.1.
- Cardiolipin (tetraoctadec-11-enoyl, n-C18:1) + H2O → H+ + 1,2-dioctadec-11-enoyl-sn-glycerol 3-phosphate + Phosphatidylglycerol (dioctadec-11-enoyl, n-C18:1) in the periplasm. Cardiolipin hydrolase (periplasm, n-C18:1), no gene assigned.
- H2O + 1,2-dioctadec-11-enoyl-sn-glycerol 3-phosphate → 1-octadec-11-enoyl-sn-glycerol 3-phosphate + H+ + Octadecenoate (n-C18:1) in the periplasm. Phospholipase A2 (phosphatidate, n-C18:1) (periplasm), encoded by WP_091240553.1.
- 1-octadec-11-enoyl-sn-glycerol 3-phosphate + H2O → Glycerol 3-phosphate + H+ + Octadecenoate (n-C18:1) in the periplasm. Lysophospholipase L1 (2-acylglycerophosphotidate, n-C18:1) (periplasm), encoded by WP_091239365.1.
- H2O + Phosphatidylglycerol (dioctadec-11-enoyl, n-C18:1) → 2-Acyl-sn-glycero-3-phosphoglycerol (n-C18:1) + H+ + Octadecenoate (n-C18:1) in the periplasm. Phospholipase A1 (phosphatidylglycerol, n-C18:1) (periplasm), encoded by WP_091240553.1.
- H2O + Phosphatidylglycerol (dioctadec-11-enoyl, n-C18:1) → 1-Acyl-sn-glycero-3-phosphoglycerol (n-C18:1) + H+ + Octadecenoate (n-C18:1) in the periplasm. Phospholipase A2 (phosphatidylglycerol, n-C18:1) (periplasm), encoded by WP_091240553.1.
- 1-Acyl-sn-glycero-3-phosphoglycerol (n-C18:1) + H2O → Glycerophosphoglycerol + H+ + Octadecenoate (n-C18:1) in the periplasm. Lysophospholipase L1 (2-acylglycerophosphoglycerol, n-C18:1) (periplasm), encoded by WP_091239365.1.
- H2O + Phosphatidylglycerophosphate (ditetradecanoyl, n-C14:0) → Phosphatidylglycerol (ditetradecanoyl, n-C14:0) + Phosphate in the periplasm. Phosphatidylglycerol phosphate phosphatase (periplasm, n-C14:0), encoded by WP_091241814.1 or WP_091243112.1.
- H2O + Phosphatidylglycerophosphate (ditetradec-7-enoyl, n-C14:1) → Phosphatidylglycerol (ditetradec-7-enoyl, n-C14:1) + Phosphate in the periplasm. Phosphatidylglycerol phosphate phosphatase (periplasm, n-C14:1), encoded by WP_091241814.1 or WP_091243112.1.
- H2O + Phosphatidylglycerophosphate (dihexadecanoyl, n-C16:0) → Phosphatidylglycerol (dihexadecanoyl, n-C16:0) + Phosphate in the periplasm. Phosphatidylglycerol phosphate phosphatase (periplasm, n-C16:0) (EC 3.1.3.27), encoded by WP_091241814.1 or WP_091243112.1.
- H2O + Phosphatidylglycerophosphate (dihexadec-9-enoyl, n-C16:1) → Phosphatidylglycerol (dihexadec-9-enoyl, n-C16:1) + Phosphate in the periplasm. Phosphatidylglycerol phosphate phosphatase (periplasm, n-C16:1) (EC 3.1.3.27), encoded by WP_091241814.1 or WP_091243112.1.
- H2O + Phosphatidylglycerophosphate (dioctadecanoyl, n-C18:0) → Phosphatidylglycerol (dioctadecanoyl, n-C18:0) + Phosphate in the periplasm. Phosphatidylglycerol phosphate phosphatase (periplasm, n-C18:0) (EC 3.1.3.27), encoded by WP_091241814.1 or WP_091243112.1.
- H2O + Phosphatidylglycerophosphate (dioctadec-11-enoyl, n-C18:1) → Phosphatidylglycerol (dioctadec-11-enoyl, n-C18:1) + Phosphate in the periplasm. Phosphatidylglycerol phosphate phosphatase (periplasm, n-C18:1) (EC 3.1.3.27), encoded by WP_091241814.1 or WP_091243112.1.
- H2O + Phosphatidylethanolamine (didodecanoyl, n-C12:0) → 2-Acyl-sn-glycero-3-phosphoethanolamine (n-C12:0) + Dodecanoate (n-C12:0) + H+ in the periplasm. Phospholipase A1 (phosphatidylethanolamine, n-C12:0) (periplasm), encoded by WP_091240553.1.
- H2O + Phosphatidylethanolamine (ditetradecanoyl, n-C14:0) → 2-Acyl-sn-glycero-3-phosphoethanolamine (n-C14:0) + H+ + Tetradecanoate (n-C14:0) in the periplasm. Phospholipase A1 (phosphatidylethanolamine, n-C14:0) (periplasm), encoded by WP_091240553.1.
- H2O + Phosphatidylethanolamine (ditetradec-7-enoyl, n-C14:1) → 2-Acyl-sn-glycero-3-phosphoethanolamine (n-C14:1) + H+ + Tetradecenoate (n-C14:1) in the periplasm. Phospholipase A1 (phosphatidylethanolamine, n-C14:1) (periplasm), encoded by WP_091240553.1.
- H2O + Phosphatidylethanolamine (dihexadecanoyl, n-C16:0) → 2-Acyl-sn-glycero-3-phosphoethanolamine (n-C16:0) + H+ + Hexadecanoate (n-C16:0) in the periplasm. Phospholipase A1 (phosphatidylethanolamine, n-C16:0) (periplasm) (EC 3.1.1.32), encoded by WP_091240553.1.
- H2O + Phosphatidylethanolamine (dihexadec-9enoyl, n-C16:1) → 2-Acyl-sn-glycero-3-phosphoethanolamine (n-C16:1) + H+ + Hexadecenoate (n-C16:1) in the periplasm. Phospholipase A1 (phosphatidylethanolamine, n-C16:1) (periplasm), encoded by WP_091240553.1.
- H2O + Phosphatidylethanolamine (dioctadecanoyl, n-C18:0) → 2-Acyl-sn-glycero-3-phosphoethanolamine (n-C18:0) + H+ + Octadecanoate (n-C18:0) in the periplasm. Phospholipase A1 (phosphatidylethanolamine, n-C18:0) (periplasm) (EC 3.1.1.32), encoded by WP_091240553.1.
- H2O + Phosphatidylethanolamine (dioctadec-11-enoyl, n-C18:1) → 2-Acyl-sn-glycero-3-phosphoethanolamine (n-C18:1) + H+ + Octadecenoate (n-C18:1) in the periplasm. Phospholipase A1 (phosphatidylethanolamine, n-C18:1) (periplasm), encoded by WP_091240553.1.
- H2O + Phosphatidylethanolamine (didodecanoyl, n-C12:0) → 1-Acyl-sn-glycero-3-phosphoethanolamine (n-C12:0) + Dodecanoate (n-C12:0) + H+ in the periplasm. Phospholipase A2 (phosphatidylethanolamine, n-C12:0) (periplasm), encoded by WP_091240553.1.
- 1-Acyl-sn-glycero-3-phosphoethanolamine (n-C12:0) + H2O → Dodecanoate (n-C12:0) + Sn-Glycero-3-phosphoethanolamine + H+ in the periplasm. Lysophospholipase L1 (2-acylglycerophosphoethanolamine, n-C12:0) (periplasm), encoded by WP_091239365.1.
- Sn-Glycero-3-phosphoethanolamine + H2O → Ethanolamine + Glycerol 3-phosphate + H+ in the periplasm. Glycerophosphodiester phosphodiesterase (Glycerophosphoethanolamine) (EC 3.1.4.46), encoded by WP_091237798.1.
- H2O + Phosphatidylethanolamine (ditetradecanoyl, n-C14:0) → 1-Acyl-sn-glycero-3-phosphoethanolamine (n-C14:0) + H+ + Tetradecanoate (n-C14:0) in the periplasm. Phospholipase A2 (phosphatidylethanolamine, n-C14:0) (periplasm), encoded by WP_091240553.1.
- 1-Acyl-sn-glycero-3-phosphoethanolamine (n-C14:0) + H2O → Sn-Glycero-3-phosphoethanolamine + H+ + Tetradecanoate (n-C14:0) in the periplasm. Lysophospholipase L1 (2-acylglycerophosphoethanolamine, n-C14:0) (periplasm), encoded by WP_091239365.1.
- H2O + Phosphatidylethanolamine (ditetradec-7-enoyl, n-C14:1) → 1-Acyl-sn-glycero-3-phosphoethanolamine (n-C14:1) + H+ + Tetradecenoate (n-C14:1) in the periplasm. Phospholipase A2 (phosphatidylethanolamine, n-C14:1) (periplasm), encoded by WP_091240553.1.
- 1-Acyl-sn-glycero-3-phosphoethanolamine (n-C14:1) + H2O → Sn-Glycero-3-phosphoethanolamine + H+ + Tetradecenoate (n-C14:1) in the periplasm. Lysophospholipase L1 (2-acylglycerophosphoethanolamine, n-C14:1) (periplasm), encoded by WP_091239365.1.
- H2O + Phosphatidylethanolamine (dihexadecanoyl, n-C16:0) → 1-Acyl-sn-glycero-3-phosphoethanolamine (n-C16:0) + H+ + Hexadecanoate (n-C16:0) in the periplasm. Phospholipase A2 (phosphatidylethanolamine, n-C16:0) (periplasm), encoded by WP_091240553.1.
- 1-Acyl-sn-glycero-3-phosphoethanolamine (n-C16:0) + H2O → Sn-Glycero-3-phosphoethanolamine + H+ + Hexadecanoate (n-C16:0) in the periplasm. Lysophospholipase L1 (2-acylglycerophosphoethanolamine, n-C16:0) (periplasm), encoded by WP_091239365.1.
- H2O + Phosphatidylethanolamine (dihexadec-9enoyl, n-C16:1) → 1-Acyl-sn-glycero-3-phosphoethanolamine (n-C16:1) + H+ + Hexadecenoate (n-C16:1) in the periplasm. Phospholipase A2 (phosphatidylethanolamine, n-C16:1) (periplasm), encoded by WP_091240553.1.
- 1-Acyl-sn-glycero-3-phosphoethanolamine (n-C16:1) + H2O → Sn-Glycero-3-phosphoethanolamine + H+ + Hexadecenoate (n-C16:1) in the periplasm. Lysophospholipase L1 (2-acylglycerophosphoethanolamine, n-C16:1) (periplasm), encoded by WP_091239365.1.
- H2O + Phosphatidylethanolamine (dioctadecanoyl, n-C18:0) → 1-Acyl-sn-glycero-3-phosphoethanolamine (n-C18:0) + H+ + Octadecanoate (n-C18:0) in the periplasm. Phospholipase A2 (phosphatidylethanolamine, n-C18:0) (periplasm), encoded by WP_091240553.1.
- 1-Acyl-sn-glycero-3-phosphoethanolamine (n-C18:0) + H2O → Sn-Glycero-3-phosphoethanolamine + H+ + Octadecanoate (n-C18:0) in the periplasm. Lysophospholipase L1 (2-acylglycerophosphoethanolamine, n-C18:0) (periplasm), encoded by WP_091239365.1.
- H2O + Phosphatidylethanolamine (dioctadec-11-enoyl, n-C18:1) → 1-Acyl-sn-glycero-3-phosphoethanolamine (n-C18:1) + H+ + Octadecenoate (n-C18:1) in the periplasm. Phospholipase A2 (phosphatidylethanolamine, n-C18:1) (periplasm), encoded by WP_091240553.1.
- 1-Acyl-sn-glycero-3-phosphoethanolamine (n-C18:1) + H2O → Sn-Glycero-3-phosphoethanolamine + H+ + Octadecenoate (n-C18:1) in the periplasm. Lysophospholipase L1 (2-acylglycerophosphoethanolamine, n-C18:1) (periplasm), encoded by WP_091239365.1.